PDK1: predicted functional interactions
Reactome functional interaction network. Organism: Homo sapiens.

- PDK1 has a predicted functional interaction (classifier score) with PDK3 (0.92), PDK4 (0.92).